Organism: Brassica rapa FPsc
Source: Brapa_fpscCyc enzyme list, placed on PMN pathways by enzyme name (computationally predicted pathway/genome database)

Reactions in order:
1. S-adenosyl-L-methionine + (8S)-8-amino-7-oxononanoate <=> S-adenosyl-4-methylsulfanyl-2-oxobutanoate + (7R,8S)-diaminononanoate (EC 2.6.1.62)
   enzyme: 7,8-diaminopelargonic acid synthase, encoded by Brara.C01186, Brara.J01170
2. (7R,8S)-diaminononanoate + CO2 + ATP => dethiobiotin + phosphate + ADP + 3 H+ (EC 6.3.3.3)
   enzyme: dethiobiotin synthetase, encoded by Brara.C01186, Brara.J01170
3. 2 S-adenosyl-L-methionine + a sulfurated [sulfur carrier] + dethiobiotin + 2 reduced [2Fe-2S] ferredoxin => an unsulfurated [sulfur carrier] + biotin + 2 5'-deoxyadenosine + 2 L-methionine + 2 oxidized [2Fe-2S] ferredoxin (EC 2.8.1.6)
   enzyme: biotin synthase, encoded by Brara.F02443, Brara.H01074, Brara.B02688, Brara.C02199, Brara.E00351, Brara.E03203, Brara.J00601, Brara.A01150, Brara.I00830

Genes (11): Brara.C01186, Brara.J01170, Brara.F02443, Brara.H01074, Brara.B02688, Brara.C02199, Brara.E00351, Brara.E03203, Brara.J00601, Brara.A01150, Brara.I00830

This is the pathway biotin biosynthesis from 8-amino-7-oxononanoate I

Identifier: PWY0-1507
Synonyms: biotin biosynthesis from 7-keto-8-aminopelargonate
Pathway class: Biotin Biosynthesis
Linked pathways: (8S)-8-amino-7-oxononanoate -> 8-amino-7-oxononanoate biosynthesis I; (8S)-8-amino-7-oxononanoate -> 8-amino-7-oxononanoate biosynthesis I
Evidence in the reference record: experimental

Summary (from the reference record of this pathway):
General information: biotin is a water soluble, heterocyclic cofactor for a small number of enzymes that facilitate the transfer of CO2 during carboxylation, decarboxylation and transcarboxylation reactions involved in fatty acid and carbohydrate metabolism [PMID 11706201, 15012185]. The biotin-requiring enzymes identified so far (including acetyl-CoA carboxylase, CPLX-6021, propionyl-CoA carboxylase, and pyruvate carboxylase) play essential roles in cell metabolism [PMID 8676868]. Biotin may also have functions in metabolism other than its mere catalytic role as an enzyme cofactor. It has been shown that biotin also carries out non-catalytic functions in the expression of methylcrotonyl-CoA carboxylase in Arabidopsis biotin-auxotroph mutants, by modulating and regulating gene expression [PMID 12644697]. Biotin biosynthesis is found in plants, bacteria (see BIOTIN-SYNTHESIS-PWY) and certain fungi. Although animals and most fungi cannot synthesize their own biotin, a daily intake is required for normal growth and development [PMID 11322938]. The biotin biosynthetic pathway has been explored in detail in bacteria (BIOTIN-SYNTHESIS-PWY). The ongoing success in sequencing whole genomes from other organisms has provided evidence that the general steps in bacterial biotin synthesis are conserved in plants [PMID 11322938]. About this pathway: The biotin pathway has been investigated using biotin-auxotroph mutants of bacteria and Arabidopsis thaliana. In Arabidopsis it could be shown that two enzymes correspond to certain mutations bio1 which has been shown to encode the biotin biosynthetic enzyme 7, 8-diaminopelargonic acid aminotransferase [PMID 8676868] and bio2 which encodes for the biotin synthase [PMID 8680961]. Biotin synthase is regarded as a key enzyme of the pathway. Despite of extensive studies the catalytic mechanism of this last step remains enigmatic and all the components involved in the reaction are not known yet. The reaction involves the insertion of a sulfur atom between the C 6 and C 9 of the imidazolidone ring of dethiobiotin and requires S-adenosyl-methionine (AdoMet) and a physiological reduction system to assemble the thiophene ring of biotin [PMID 0009501126]. During the reaction a radical species is generated by the reductive cleavage of AdoMet to introduce sulfur into dethiobiotin [PMID 11322938, 12714594]. The source of the sulfur in plants is not yet established but it has been proposed that biotin synthase itself may act as immediate sulfur donor hence proposing that biotin synthase is a reactant as well as a catalyst [PMID 9920791]. However, the biotin synthase activity could be clearly demonstrated in Arabidopsis utilizing the synthase and accessory proteins from E. coli [PMID 11706201]. It has been shown that mitochondrial components are necessary for the function of the enzyme, acting similar to the flavodoxin reduction system found in E. coli. The mitochondrial components identified were adrenodoxin, adrenodoxin reductase and cystein desulfurase (Nfs1) which proved to be essential for the plant biotin synthase reaction and accommodates the cellular location of the enzyme [PMID 12714594]. While the plant pathway is very similar to the bacterial one, a stable intermediate (9-mercaptodethiobiotin) was identified from cell cultures of lavender which differs from the pathway found in bacterial cells [PMID 8223585]. This compound is involved in the last step in biotin biosynthesis. The reaction, catalyzed by biotin synthase, is very complex and not yet fully understood. Furthermore, biotin synthase is the only enzyme of the pathway which has been investigated in plants on the molecular level [PMID 8680961, 9428635, 11706201, 12714594]. The enzyme catalyzing the first committed step of the biotin biosynthesis, i.e. 8-amino-7-oxononanoate synthase (AtbioF) is localised in the cytosol and not in the mitochondrium as is the last enzyme of the pathway biotin synthase. That strongly indicates that this pathway is compartimentalized which is also in contrast to the bacterial variant [PMID 16299174]. This complex spatial organization of biotin metabolism is comparable to the tetrahydrofolate biosynthesis (tetrahydrofolate biosynthesis II), another vitamin synthesized only by plants and microorganisms.
